Naphthalene degradation - Francisella tularensis subsp. novicida U112
KEGG pathway ftx00626
Organism: Francisella tularensis subsp. novicida U112 (Prokaryotes > Bacteria > other Gammaproteobacteria > Francisella)
The steps and any description are KEGG's general ones. This genome's genes are matched to them by orthology.
Class: Metabolism > Xenobiotics biodegradation and metabolism

## Reactions
- 1-Hydroxymethylnaphthalene => 1-Naphthaldehyde. 1-Hydroxymethylnaphthalene + NAD+ <=> 1-Naphthaldehyde + NADH + H+ (R06917, EC 1.1.1.1). Catalysed by S-(hydroxymethyl)glutathione dehydrogenase / alcohol dehydrogenase: AW25_1625.
- (2-Naphthyl)methanol => 2-Naphthaldehyde. (2-Naphthyl)methanol + NAD+ <=> 2-Naphthaldehyde + NADH + H+ (R06927, EC 1.1.1.1). Catalysed by S-(hydroxymethyl)glutathione dehydrogenase / alcohol dehydrogenase: AW25_1625.
